Butanoate metabolism - Parasphingorhabdus halotolerans
KEGG pathway phao00650
Organism: Parasphingorhabdus halotolerans (Prokaryotes > Bacteria > Alphaproteobacteria > Parasphingorhabdus)
Projected from a reference pathway through KEGG orthologs, so not all of it need apply to this organism.
Class: Metabolism > Carbohydrate metabolism

[Ketone body biosynthesis, acetyl-CoA => acetoacetate/3-hydroxybutyrate/acetone (module M00088, partly present)]
1) Acetyl-CoA <=> Acetoacetyl-CoA. 2 Acetyl-CoA <=> CoA + Acetoacetyl-CoA (R00238, EC 2.3.1.9). Catalysed by acetyl-CoA C-acetyltransferase: HF685_03915, HF685_05580, HF685_09165, HF685_10690, HF685_12205, HF685_12240, HF685_14015.
2) Acetoacetyl-CoA + Acetyl-CoA => (S)-3-Hydroxy-3-methylglutaryl-CoA. Reaction R01978. No gene is listed for this step.
3) (S)-3-Hydroxy-3-methylglutaryl-CoA => Acetoacetate + Acetyl-CoA. (S)-3-Hydroxy-3-methylglutaryl-CoA <=> Acetyl-CoA + Acetoacetate (R01360, EC 4.1.3.4). Catalysed by hydroxymethylglutaryl-CoA lyase: HF685_09625.
4) Acetoacetate <=> (R)-3-Hydroxybutanoate. (R)-3-Hydroxybutanoate + NAD+ <=> Acetoacetate + NADH + H+ (R01361, EC 1.1.1.30). Catalysed by 3-hydroxybutyrate dehydrogenase: HF685_04215, HF685_01455.
5) From the product of step 3: Acetoacetate => Acetone. Reaction R01366. No gene is listed for this step.

[Further reactions]
* Acetoacetate <=> Acetoacetyl-CoA. Succinyl-CoA + Acetoacetate <=> Succinate + Acetoacetyl-CoA (R00410, EC 2.8.3.5). Catalysed by 3-oxoacid CoA-transferase subunit A: HF685_13270; 3-oxoacid CoA-transferase subunit B: HF685_13280.
* Succinate <=> Fumarate. Quinone + Succinate <=> Hydroquinone + Fumarate (R02164, EC 1.3.5.1). Catalysed by succinate dehydrogenase flavoprotein subunit: HF685_04250; succinate dehydrogenase iron-sulfur subunit: HF685_10035; succinate dehydrogenase cytochrome b subunit: sdhC (HF685_04260); succinate dehydrogenase membrane anchor subunit: sdhD (HF685_04255).
* Pyruvate => (S)-2-Acetolactate. (S)-2-Acetolactate + CO2 <=> 2 Pyruvate (R00226, EC 2.2.1.6). Catalysed by acetolactate synthase I/II/III large subunit: HF685_01495, HF685_02190, HF685_02850, HF685_14795; acetolactate synthase I/III small subunit: ilvN (HF685_02855).
* Pyruvate => Acetyl-CoA. 2 Reduced ferredoxin + Acetyl-CoA + CO2 + 2 H+ <=> 2 Oxidized ferredoxin + Pyruvate + CoA (R01196, EC 1.2.7.11). Catalysed by 2-oxoglutarate/2-oxoacid ferredoxin oxidoreductase subunit alpha: HF685_00280; 2-oxoglutarate/2-oxoacid ferredoxin oxidoreductase subunit beta: HF685_00285.
* Butanal => Butanoyl-CoA. Butanal + CoA + NAD+ <=> Butanoyl-CoA + NADH + H+ (R01172, EC 1.2.1.10). Catalysed by acetaldehyde dehydrogenase: HF685_05515.
* Crotonoyl-CoA <=> (S)-3-Hydroxybutanoyl-CoA. (S)-3-Hydroxybutanoyl-CoA <=> Crotonoyl-CoA + H2O (R03026, EC 4.2.1.17). Catalysed by enoyl-CoA hydratase: HF685_06630; 3-hydroxyacyl-CoA dehydrogenase / enoyl-CoA hydratase / 3-hydroxybutyryl-CoA epimerase: HF685_10685.
* (S)-3-Hydroxybutanoyl-CoA <=> Acetoacetyl-CoA. (S)-3-Hydroxybutanoyl-CoA + NAD+ <=> Acetoacetyl-CoA + NADH + H+ (R01975, EC 1.1.1.35). Catalysed by 3-hydroxyacyl-CoA dehydrogenase / enoyl-CoA hydratase / 3-hydroxybutyryl-CoA epimerase: HF685_10685; 3-hydroxyacyl-CoA dehydrogenase: HF685_14000.
* (S)-3-Hydroxybutanoyl-CoA <=> Acetoacetyl-CoA. (S)-3-Hydroxybutanoyl-CoA + NADP+ <=> Acetoacetyl-CoA + NADPH + H+ (R01976, EC 1.1.1.157). Catalysed by 3-hydroxybutyryl-CoA dehydrogenase: HF685_14965.
* (S)-3-Hydroxybutanoyl-CoA <=> (R)-3-Hydroxybutanoyl-CoA (R03276, EC 5.1.2.3). Catalysed by 3-hydroxyacyl-CoA dehydrogenase / enoyl-CoA hydratase / 3-hydroxybutyryl-CoA epimerase: HF685_10685.
* 2-Hydroxyglutarate <=> 2-Hydroxyglutaryl-CoA. Acetyl-CoA + 2-Hydroxyglutarate <=> Acetate + 2-Hydroxyglutaryl-CoA (R04000, EC 2.8.3.12). Catalysed by glutaconate CoA-transferase, subunit B: HF685_05550.
